O-Antigen repeat unit biosynthesis - Streptomyces phaeolivaceus
KEGG pathway sphv00542
Organism: Streptomyces phaeolivaceus (Prokaryotes > Bacteria > Actinomycetota > Streptomyces)
The steps and any description are KEGG's general ones. This genome's genes are matched to them by orthology.
Class: Metabolism > Glycan biosynthesis and metabolism

O-antigen is a repetitive glycan polymer synthesized as the most variable part in the lipopolysaccharide (LPS) biosynthesis (map00541). Structural diversity of O-antigen repeat units results from genetic diversity as summarized here for completely sequenced Escherichia coli genomes, many of which are for pathogenic strains.

## Genes
  F9278_26355: undecaprenyl/decaprenyl-phosphate alpha-N-acetylglucosaminyl 1-phosphate transferase [K02851; EC 2.7.8.33, 2.7.8.35]
  F9278_33855: undecaprenyl/decaprenyl-phosphate alpha-N-acetylglucosaminyl 1-phosphate transferase [K02851; EC 2.7.8.33, 2.7.8.35]
